A KEGG organism pathway
Organism: Eutrema salsugineum (saltwater cress) (Eukaryotes > Plants > Eudicots > Mustard family)
The steps and any description are KEGG's general ones. This genome's genes are matched to them by orthology.

Interactions and regulation (reference wiring, genes placed by orthology)
  The complex of EUTSA_v10000402mg [C3ORF10] + EUTSA_v10016146mg [NCKAP1] + EUTSA_v10012457mg [CYFIP] activates EUTSA_v10005116mg [ARPC5] group (EUTSA_v10005116mg [ARPC5], EUTSA_v10026384mg [ARPC4], EUTSA_v10023668mg [ARPC3], EUTSA_v10017010mg [ARPC1A_B], EUTSA_v10017625mg [ARPC1A_B], EUTSA_v10007702mg [ACTR3], EUTSA_v10004377mg [ACTR2], EUTSA_v10008211mg [ARPC2], EUTSA_v10017931mg [ARPC2]).
  EUTSA_v10013956mg [MAP2K1] activates EUTSA_v10008001mg [ERK] by phosphorylation.
  The complex of EUTSA_v10000402mg [C3ORF10] + EUTSA_v10016146mg [NCKAP1] + EUTSA_v10012457mg [CYFIP] activates EUTSA_v10005116mg [ARPC5] group.

Genes
  EUTSA_v10001030mg: hypothetical protein [K04392]
  EUTSA_v10001613mg: hypothetical protein [K04392]
  EUTSA_v10004903mg: hypothetical protein [K04392]
  EUTSA_v10008827mg: hypothetical protein [K04392]
  EUTSA_v10010729mg: hypothetical protein [K04392]
  EUTSA_v10019171mg: hypothetical protein [K04392]
  EUTSA_v10022857mg: hypothetical protein [K04392]
  EUTSA_v10022861mg: hypothetical protein [K04392]
  EUTSA_v10026246mg: hypothetical protein [K04392]
  EUTSA_v10026291mg: hypothetical protein [K04392]
  EUTSA_v10026296mg: hypothetical protein [K04392]
  EUTSA_v10007729mg: hypothetical protein [K03083; EC 2.7.11.26]
  EUTSA_v10023486mg: hypothetical protein [K03083; EC 2.7.11.26]
  EUTSA_v10006544mg: hypothetical protein [K04498; EC 2.3.1.48]
  EUTSA_v10012306mg: hypothetical protein [K04498; EC 2.3.1.48]
  EUTSA_v10018000mg: hypothetical protein [K04498; EC 2.3.1.48]
  EUTSA_v10019679mg: hypothetical protein [K04498; EC 2.3.1.48]
  EUTSA_v10019887mg: hypothetical protein [K04498; EC 2.3.1.48]
  EUTSA_v10001022mg: hypothetical protein [K06685]
  EUTSA_v10015917mg: hypothetical protein [K06685]
  EUTSA_v10024259mg: hypothetical protein [K06685]
  EUTSA_v10027341mg: hypothetical protein [K06685]
  EUTSA_v10013956mg: hypothetical protein [K04368; EC 2.7.12.2]
  EUTSA_v10008001mg: hypothetical protein [K04371; EC 2.7.11.24]
  EUTSA_v10001833mg: hypothetical protein [K06630]
  EUTSA_v10001836mg: hypothetical protein [K06630]
  EUTSA_v10004688mg: hypothetical protein [K06630]
  EUTSA_v10008445mg: hypothetical protein [K06630]
  EUTSA_v10008554mg: hypothetical protein [K06630]
  EUTSA_v10014395mg: hypothetical protein [K06630]
  EUTSA_v10014501mg: hypothetical protein [K06630]
  EUTSA_v10017098mg: hypothetical protein [K06630]
  EUTSA_v10019018mg: hypothetical protein [K06630]
  EUTSA_v10021346mg: hypothetical protein [K06630]
  EUTSA_v10027892mg: hypothetical protein [K06630]
  EUTSA_v10028882mg: hypothetical protein [K06630]
  EUTSA_v10016146mg: hypothetical protein [K05750]
  EUTSA_v10012457mg: hypothetical protein [K05749]
  EUTSA_v10000402mg: hypothetical protein [K05752]
  EUTSA_v10004377mg: hypothetical protein [K17260]
  EUTSA_v10007702mg: hypothetical protein [K18584]
  EUTSA_v10017010mg: hypothetical protein [K05757]
  EUTSA_v10017625mg: hypothetical protein [K05757]
  EUTSA_v10008211mg: hypothetical protein [K05758]
  EUTSA_v10017931mg: hypothetical protein [K05758]
  EUTSA_v10023668mg: hypothetical protein [K05756]
  EUTSA_v10026384mg: hypothetical protein [K05755]
  EUTSA_v10005116mg: hypothetical protein [K05754]
  EUTSA_v10007596mg: hypothetical protein [K04505; EC 3.4.23.-]
  EUTSA_v10016742mg: hypothetical protein [K04505; EC 3.4.23.-]
  EUTSA_v10014951mg: hypothetical protein [K06170]
  EUTSA_v10010197mg: hypothetical protein [K06171]
  EUTSA_v10017140mg: hypothetical protein [K06172]
  EUTSA_v10002613mg: hypothetical protein [K06269; EC 3.1.3.16]
  EUTSA_v10003247mg: hypothetical protein [K06269; EC 3.1.3.16]
  EUTSA_v10004612mg: hypothetical protein [K06269; EC 3.1.3.16]
  EUTSA_v10014165mg: hypothetical protein [K06269; EC 3.1.3.16]
  EUTSA_v10016946mg: hypothetical protein [K06269; EC 3.1.3.16]
  EUTSA_v10016951mg: hypothetical protein [K06269; EC 3.1.3.16]
  EUTSA_v10021158mg: hypothetical protein [K06269; EC 3.1.3.16]
  EUTSA_v10023593mg: hypothetical protein [K06269; EC 3.1.3.16]
  EUTSA_v10028803mg: hypothetical protein [K06269; EC 3.1.3.16]

This pathway is Cadherin signaling - Eutrema salsugineum (saltwater cress).
KEGG pathway eus04519
